Organism: Uncinocarpus reesii 1704. Proteins placed by automatic annotation (unreviewed entries).

Sub-pathway: (S)-3-hydroxy-3-methylglutaryl-CoA from 3-isovaleryl-CoA
Step 2 of 3: methylcrotonoyl-CoA carboxylase (EC 6.4.1.4). Genes: UREG_03735 (C4JLM7)
  3-methylbut-2-enoyl-CoA + hydrogencarbonate + ATP = 3-methyl-(2E)-glutaconyl-CoA + ADP + phosphate + H(+) [RHEA:13589]

Not placed at a step:
Member: propionyl-CoA carboxylase (EC 6.4.1.3). Genes: UREG_06509 (C4JVB7)
  butanoyl-CoA + hydrogencarbonate + ATP = (2S)-ethylmalonyl-CoA + ADP + phosphate + H(+) [RHEA:59520]
  propanoyl-CoA + hydrogencarbonate + ATP = (S)-methylmalonyl-CoA + ADP + phosphate + H(+) [RHEA:23720]

Pathway: L-leucine degradation (amino-acid degradation) in Uncinocarpus reesii 1704.
